Purine metabolism - Alcaligenes sp. NLF5-7
KEGG pathway alcn00230
Organism: Alcaligenes sp. NLF5-7 (Prokaryotes > Bacteria > Betaproteobacteria > Alcaligenes)
Derived from the reference map by orthology, which does not show that the pathway is active here.
Only part of this genome's gene assignments is listed here.
Class: Metabolism > Nucleotide metabolism

De novo purine biosynthesis, PRPP + glutamine => IMP (module M00048, complete in this genome):
1. 5-Phospho-alpha-D-ribose 1-diphosphate + L-Glutamine => 5-Phosphoribosylamine. 5-Phosphoribosylamine + Diphosphate + L-Glutamate <=> L-Glutamine + 5-Phospho-alpha-D-ribose 1-diphosphate + H2O (R01072, EC 2.4.2.14). Catalysed by amidophosphoribosyltransferase: purF (MID00_17185).
2. 5-Phosphoribosylamine => 5'-Phosphoribosylglycinamide. ATP + 5-Phosphoribosylamine + Glycine <=> ADP + Orthophosphate + 5'-Phosphoribosylglycinamide (R04144, EC 6.3.4.13). Catalysed by phosphoribosylamine---glycine ligase: purD (MID00_14700).
3. 5'-Phosphoribosylglycinamide => 5'-Phosphoribosyl-N-formylglycinamide. 10-Formyltetrahydrofolate + 5'-Phosphoribosylglycinamide <=> Tetrahydrofolate + 5'-Phosphoribosyl-N-formylglycinamide (R04325, EC 2.1.2.2). Catalysed by phosphoribosylglycinamide formyltransferase 1: purN (MID00_20135). Alternatively: Formate + ATP + 5'-Phosphoribosylglycinamide <=> ADP + Orthophosphate + 5'-Phosphoribosyl-N-formylglycinamide (R06974, EC 6.3.1.21). Catalysed by phosphoribosylglycinamide formyltransferase 2: purT (MID00_17910).
4. 5'-Phosphoribosyl-N-formylglycinamide => 2-(Formamido)-N1-(5'-phosphoribosyl)acetamidine. ATP + 5'-Phosphoribosyl-N-formylglycinamide + L-Glutamine + H2O <=> ADP + Orthophosphate + 2-(Formamido)-N1-(5'-phosphoribosyl)acetamidine + L-Glutamate (R04463, EC 6.3.5.3). Catalysed by phosphoribosylformylglycinamidine synthase: purL (MID00_19470).
5. 2-(Formamido)-N1-(5'-phosphoribosyl)acetamidine => Aminoimidazole ribotide. ATP + 2-(Formamido)-N1-(5'-phosphoribosyl)acetamidine <=> ADP + Orthophosphate + Aminoimidazole ribotide (R04208, EC 6.3.3.1). Catalysed by phosphoribosylformylglycinamidine cyclo-ligase: purM (MID00_03225).
6. Aminoimidazole ribotide => 5-Carboxyamino-1-(5-phospho-D-ribosyl)imidazole. Reaction R07404.
7. 5-Carboxyamino-1-(5-phospho-D-ribosyl)imidazole <=> 1-(5-Phospho-D-ribosyl)-5-amino-4-imidazolecarboxylate (R07405, EC 5.4.99.18). Catalysed by 5-(carboxyamino)imidazole ribonucleotide mutase: purE (MID00_03705).
8. 1-(5-Phospho-D-ribosyl)-5-amino-4-imidazolecarboxylate <=> 1-(5'-Phosphoribosyl)-5-amino-4-(N-succinocarboxamide)-imidazole. ATP + 1-(5-Phospho-D-ribosyl)-5-amino-4-imidazolecarboxylate + L-Aspartate <=> ADP + Orthophosphate + 1-(5'-Phosphoribosyl)-5-amino-4-(N-succinocarboxamide)-imidazole (R04591, EC 6.3.2.6). Catalysed by phosphoribosylaminoimidazole-succinocarboxamide synthase: MID00_03710.
9. 1-(5'-Phosphoribosyl)-5-amino-4-(N-succinocarboxamide)-imidazole <=> 1-(5'-Phosphoribosyl)-5-amino-4-imidazolecarboxamide. 1-(5'-Phosphoribosyl)-5-amino-4-(N-succinocarboxamide)-imidazole <=> Fumarate + 1-(5'-Phosphoribosyl)-5-amino-4-imidazolecarboxamide (R04559, EC 4.3.2.2). Catalysed by adenylosuccinate lyase: purB (MID00_14860).
10. 1-(5'-Phosphoribosyl)-5-amino-4-imidazolecarboxamide => 1-(5'-Phosphoribosyl)-5-formamido-4-imidazolecarboxamide. 10-Formyltetrahydrofolate + 1-(5'-Phosphoribosyl)-5-amino-4-imidazolecarboxamide <=> Tetrahydrofolate + 1-(5'-Phosphoribosyl)-5-formamido-4-imidazolecarboxamide (R04560, EC 2.1.2.3). Catalysed by phosphoribosylaminoimidazolecarboxamide formyltransferase / IMP cyclohydrolase: purH (MID00_12445).
11. 1-(5'-Phosphoribosyl)-5-formamido-4-imidazolecarboxamide <=> IMP. IMP + H2O <=> 1-(5'-Phosphoribosyl)-5-formamido-4-imidazolecarboxamide (R01127, EC 3.5.4.10). Catalysed by phosphoribosylaminoimidazolecarboxamide formyltransferase / IMP cyclohydrolase: purH.

Deoxyribonucleotide biosynthesis, ADP/GDP/CDP/UDP => dATP/dGTP/dCTP/dUTP (module M00053, complete in this genome):
1. ADP => dADP. dADP + Thioredoxin disulfide + H2O <=> Thioredoxin + ADP (R02017, EC 1.17.4.1). Catalysed by ribonucleoside-diphosphate reductase alpha chain: nrdA (MID00_03545); ribonucleoside-diphosphate reductase beta chain: nrdB (MID00_03540).
2. dADP <=> dATP. ATP + dADP <=> ADP + dATP (R01137, EC 2.7.4.6). Catalysed by nucleoside-diphosphate kinase: ndk (MID00_15565).
3. New starting compound: GDP => dGDP. dGDP + Thioredoxin disulfide + H2O <=> GDP + Thioredoxin (R02019, EC 1.17.4.1). Catalysed by ribonucleoside-diphosphate reductase alpha chain: nrdA; ribonucleoside-diphosphate reductase beta chain: nrdB.
4. dGDP <=> dGTP. ATP + dGDP <=> ADP + dGTP (R01857, EC 2.7.4.6). Catalysed by nucleoside-diphosphate kinase: ndk.
5. New starting compound: CDP => dCDP. dCDP + Thioredoxin disulfide + H2O <=> Thioredoxin + CDP (R02024, EC 1.17.4.1). Catalysed by ribonucleoside-diphosphate reductase alpha chain: nrdA; ribonucleoside-diphosphate reductase beta chain: nrdB.
6. dCDP => dCTP. ATP + dCDP <=> ADP + dCTP (R02326, EC 2.7.4.6). Catalysed by nucleoside-diphosphate kinase: ndk.
7. New starting compound: UDP => dUDP. dUDP + Thioredoxin disulfide + H2O <=> Thioredoxin + UDP (R02018, EC 1.17.4.1). Catalysed by ribonucleoside-diphosphate reductase alpha chain: nrdA; ribonucleoside-diphosphate reductase beta chain: nrdB.
8. dUDP => dUTP. ATP + dUDP <=> ADP + dUTP (R02331, EC 2.7.4.6). Catalysed by nucleoside-diphosphate kinase: ndk.

Adenine ribonucleotide biosynthesis, IMP => ADP,ATP (module M00049, complete in this genome):
1. IMP => N6-(1,2-Dicarboxyethyl)-AMP. Reaction R01135.
2. N6-(1,2-Dicarboxyethyl)-AMP => AMP. N6-(1,2-Dicarboxyethyl)-AMP <=> Fumarate + AMP (R01083, EC 4.3.2.2). Catalysed by adenylosuccinate lyase: purB.
3. AMP <=> ADP. ATP + AMP <=> 2 ADP (R00127, EC 2.7.4.3). Catalysed by adenylate kinase: adk (MID00_20300).
4. ADP <=> ATP. ATP + NDP <=> ADP + Nucleoside triphosphate (R00331, EC 2.7.4.6). Catalysed by nucleoside-diphosphate kinase: ndk.

Adenine ribonucleotide degradation, AMP => Urate (module M00958, partly present):
1. AMP => IMP. Reaction R00181.
2. IMP => Inosine. IMP + H2O <=> Inosine + Orthophosphate (R01126, EC 3.1.3.5). Catalysed by 5'/3'-nucleotidase: surE (MID00_16875).
3. From the substrate of step 1: AMP => Adenosine. AMP + H2O <=> Adenosine + Orthophosphate (R00183, EC 3.1.3.5). Catalysed by 5'/3'-nucleotidase: surE.
4. Adenosine => Inosine. Adenosine + H2O <=> Inosine + Ammonia (R01560, EC 3.5.4.4). Catalysed by purine-nucleoside/S-methyl-5'-thioadenosine phosphorylase / adenosine deaminase: pgeF (MID00_01755).
5. Inosine <=> Hypoxanthine. Inosine + Orthophosphate <=> Hypoxanthine + alpha-D-Ribose 1-phosphate (R01863, EC 2.4.2.1). Catalysed by purine-nucleoside/S-methyl-5'-thioadenosine phosphorylase / adenosine deaminase: pgeF.
6. Hypoxanthine => Xanthine. Reaction R01768 or R01769.
7. Xanthine => Urate. Reaction R02103 or R02107.

Guanine ribonucleotide biosynthesis, IMP => GDP,GTP (module M00050, partly present):
1. IMP => Xanthosine 5'-phosphate. IMP + NAD+ + H2O <=> Xanthosine 5'-phosphate + NADH + H+ (R01130, EC 1.1.1.205). Catalysed by IMP dehydrogenase: guaB (MID00_19465).
2. Xanthosine 5'-phosphate => GMP. Reaction R01230 or R01231.
3. GMP <=> GDP. ATP + GMP <=> ADP + GDP (R00332, EC 2.7.4.8). Catalysed by guanylate kinase: gmk (MID00_17010).
4. GDP <=> GTP. ATP + GDP <=> ADP + GTP (R00330, EC 2.7.4.6). Catalysed by nucleoside-diphosphate kinase: ndk.

Guanine ribonucleotide degradation, GMP => Urate (module M00959, partly present):
1. GMP => Guanosine. GMP + H2O <=> Guanosine + Orthophosphate (R01227, EC 3.1.3.5). Catalysed by 5'/3'-nucleotidase: surE.
2. Guanosine <=> Guanine. Guanosine + Orthophosphate <=> Guanine + alpha-D-Ribose 1-phosphate (R02147, EC 2.4.2.1). Catalysed by purine-nucleoside/S-methyl-5'-thioadenosine phosphorylase / adenosine deaminase: pgeF.
3. Guanine => Xanthine. Reaction R01676.
4. Xanthine => Urate. Reaction R02103 or R02107.

Further reactions:
  5-Hydroxyisourate => 5-Hydroxy-2-oxo-4-ureido-2,5-dihydro-1H-imidazole-5-carboxylate. 5-Hydroxyisourate + H2O <=> 5-Hydroxy-2-oxo-4-ureido-2,5-dihydro-1H-imidazole-5-carboxylate (R06601, EC 3.5.2.17). Catalysed by 5-hydroxyisourate hydrolase: uraH (MID00_15510).
  5-Hydroxy-2-oxo-4-ureido-2,5-dihydro-1H-imidazole-5-carboxylate => (S)-Allantoin. 5-Hydroxy-2-oxo-4-ureido-2,5-dihydro-1H-imidazole-5-carboxylate <=> (S)-Allantoin + CO2 (R06604, EC 4.1.1.97). Catalysed by 2-oxo-4-hydroxy-4-carboxy-5-ureidoimidazoline decarboxylase: uraD (MID00_04460).
  (S)-Allantoin <=> Allantoate. (S)-Allantoin + H2O <=> Allantoate (R02425, EC 3.5.2.5). Catalysed by allantoinase: MID00_06370; allantoinase: puuE (MID00_15520).
  AMP => Adenine. AMP + H2O <=> Adenine + D-Ribose 5-phosphate (R00182, EC 3.2.2.4). Catalysed by AMP nucleosidase: MID00_07450.
  dAMP <=> dADP. ATP + dAMP <=> ADP + dADP (R01547, EC 2.7.4.3). Catalysed by adenylate kinase: adk.
  dAMP <=> Deoxyadenosine. dAMP + H2O <=> Deoxyadenosine + Orthophosphate (R02088, EC 3.1.3.5). Catalysed by 5'/3'-nucleotidase: surE.
  Adenosine <=> Adenine. Adenosine + Orthophosphate <=> Adenine + alpha-D-Ribose 1-phosphate (R01561, EC 2.4.2.1). Catalysed by purine-nucleoside/S-methyl-5'-thioadenosine phosphorylase / adenosine deaminase: pgeF.
  Xanthosine 5'-phosphate => Xanthosine. Xanthosine 5'-phosphate + H2O <=> Xanthosine + Orthophosphate (R02719, EC 3.1.3.5). Catalysed by 5'/3'-nucleotidase: surE.
  ADP => P1,P4-Bis(5'-adenosyl)tetraphosphate. ADP + ATP <=> Orthophosphate + P1,P4-Bis(5'-adenosyl)tetraphosphate (R00126, EC 2.7.7.53). Catalysed by sulfate adenylyltransferase (ADP) / ATP adenylyltransferase: MID00_06060.
  P1,P4-Bis(5'-adenosyl)tetraphosphate => ADP. P1,P4-Bis(5'-adenosyl)tetraphosphate + H2O <=> 2 ADP (R00125, EC 3.6.1.41). Catalysed by bis(5'-nucleosyl)-tetraphosphatase (symmetrical): MID00_11045.
  3',5'-Cyclic AMP => AMP. 3',5'-Cyclic AMP + H2O <=> AMP (R00191, EC 3.1.4.53). Catalysed by 3',5'-cyclic-AMP phosphodiesterase: MID00_20395.
  ATP => dATP. ATP + Formate <=> dATP + CO2 + H2O (R11634, EC 1.1.98.6). Catalysed by ribonucleoside-triphosphate reductase (formate): MID00_06700.
  dGTP => dGMP. dGTP + H2O <=> dGMP + Diphosphate (R01855, EC 3.6.1.-). Catalysed by XTP/dITP diphosphohydrolase: rdgB (MID00_18150).
  dGMP <=> Deoxyguanosine. dGMP + H2O <=> Deoxyguanosine + Orthophosphate (R01968, EC 3.1.3.5). Catalysed by 5'/3'-nucleotidase: surE.
  dGMP <=> dGDP. ATP + dGMP <=> ADP + dGDP (R02090, EC 2.7.4.8). Catalysed by guanylate kinase: gmk.
  N6-Succino-2-amino-2'-deoxyadenylate => dZMP. N6-Succino-2-amino-2'-deoxyadenylate <=> dZMP + Fumarate (R12851, EC 4.3.2.2). Catalysed by adenylosuccinate lyase: purB.
  dZMP => dZDP. dZMP + ATP <=> dZDP + ADP (R12852, EC 2.7.4.8). Catalysed by guanylate kinase: gmk.
  dZDP => dZTP. dZDP + ATP <=> dZTP + ADP (R12853, EC 2.7.4.6). Catalysed by nucleoside-diphosphate kinase: ndk.
  GTP => dGTP. GTP + Formate <=> dGTP + CO2 + H2O (R11633, EC 1.1.98.6). Catalysed by ribonucleoside-triphosphate reductase (formate): MID00_06700.
  IDP <=> ITP. ATP + IDP <=> ADP + ITP (R00722, EC 2.7.4.6). Catalysed by nucleoside-diphosphate kinase: ndk.
  ITP => IMP. ITP + H2O <=> IMP + Diphosphate (R00720, EC 3.6.1.66). Catalysed by XTP/dITP diphosphohydrolase: rdgB.
  XTP => Xanthosine 5'-phosphate. XTP + H2O <=> Xanthosine 5'-phosphate + Diphosphate (R02720, EC 3.6.1.66). Catalysed by XTP/dITP diphosphohydrolase: rdgB.
  dIDP <=> dITP. ATP + dIDP <=> ADP + dITP (R03530, EC 2.7.4.6). Catalysed by nucleoside-diphosphate kinase: ndk.
  dITP => 2'-Deoxyinosine 5'-phosphate. dITP + H2O <=> 2'-Deoxyinosine 5'-phosphate + Diphosphate (R03531, EC 3.6.1.66). Catalysed by XTP/dITP diphosphohydrolase: rdgB.
  3'-AMP => Adenosine. 3'-AMP + H2O <=> Adenosine + Orthophosphate (R01562, EC 3.1.3.6). Catalysed by 5'/3'-nucleotidase: surE.
  Guanosine 3'-phosphate => Guanosine. Guanosine 3'-phosphate + H2O <=> Guanosine + Orthophosphate (R02148, EC 3.1.3.6). Catalysed by 5'/3'-nucleotidase: surE.
  Sulfate => Adenylyl sulfate. ATP + Sulfate <=> Diphosphate + Adenylyl sulfate (R00529, EC 2.7.7.4). Catalysed by sulfate adenylyltransferase subunit 2: cysD (MID00_12130).
  Adenylyl sulfate => P1,P4-Bis(5'-adenosyl)tetraphosphate. Adenylyl sulfate + ATP <=> Sulfate + P1,P4-Bis(5'-adenosyl)tetraphosphate (R01618, EC 2.7.7.53). Catalysed by sulfate adenylyltransferase (ADP) / ATP adenylyltransferase: MID00_06060.

Modules complete in this genome:
  De novo purine biosynthesis, PRPP + glutamine => IMP (M00048)
  Adenine ribonucleotide biosynthesis, IMP => ADP,ATP (M00049)
  Deoxyribonucleotide biosynthesis, ADP/GDP/CDP/UDP => dATP/dGTP/dCTP/dUTP (M00053)
